Reactions with no subsystem in unclassified Rhodospirillaceae (metagenomic species pangenome msp_0788) (part 1 of 2)
Subsystem of Gut microbiome atlas model msp_0788, a genome-scale metabolic model of unclassified Rhodospirillaceae (metagenomic species pangenome msp_0788). It holds 355 reactions.

1. CoA:NAD+ oxidoreductase, EC 1.8.1.14
   NADH + H+ + CoA-disulfide → NAD + 2 CoA  (cytosol)

2. Triphosphate phosphohydrolase, EC 3.6.1.25, 3.6.1.1
   Phosphate + PPi → H2O + Triphosphate  (cytosol)

3. adenylate kinase (Inorganic triphosphate), EC 2.7.4.3
   AMP + H+ + Triphosphate ⇌ ADP + PPi  (cytosol)

4. Adenosine 3',5'-bisphosphate 3'(2')-phosphohydrolase, EC 3.1.3.7
   H2O + Adenosine 3-5-bisphosphate → Phosphate + AMP + H+  (cytosol)

5. Acetyl-CoA:glycine C-acetyltransferase, EC 2.3.1.29
   CoA + 2-Amino-acetoacetate → Acetyl-CoA + Glycine  (cytosol)

6. Acetyl-CoA:maltose O-acetyltransferase, EC 2.3.1.79
   Acetyl-CoA + Maltose → CoA + Acetyl-maltose  (cytosol)

7. Acetyl-CoA:kanamycin-B N6'-acetyltransferase, EC 2.3.1.82
   Acetyl-CoA + Bekanamycin → CoA + H+ + N6'-Acetylkanamycin-B  (cytosol)

8. dTDP-4-acetamido-4,6-dideoxy-D-glucose:2-oxoglutarate, EC 2.6.1.33
   CoA + 2-Oxoglutarate + H+ + dTDP-4-acetamido-4,6-dideoxy-D-glucose ⇌ Acetyl-CoA + L-Glutamate + dTDP-4-oxo-6-deoxy-D-glucose  (cytosol)

9. Acetyl-CoA:chloramphenicol O3-acetyltransferase, EC 2.3.1.28
   Acetyl-CoA + Chloramphenicol → CoA + Chloramphenicol 3-acetate  (cytosol)

10. Acyl-CoA:beta-D-galactoside 6-acetyltransferase, EC 2.3.1.18
   Acetyl-CoA + beta-D-Galactoside → CoA + 6-Acetyl-beta-D-galactoside  (cytosol)

11. Acetyl-CoA:carbon-dioxide ligase (ADP-forming), EC 6.4.1.2
   Acetyl-CoA + Carboxybiotin-carboxyl-carrier protein → Malonyl-CoA + Holo-[carboxylase]  (cytosol)

12. Biomass_Bacteria
   54.613 H2O + 59.98 ATP + 0.001787 NAD + 4.5e-05 NADH + 0.000335 NADPH + 0.000112 NADP + 0.000168 CoA + 0.01128 NH3 + 0.000223 FAD + 0.000223 Pyridoxal phosphate + 0.000223 S-Adenosyl-L-methionine + 0.000279 Acetyl-CoA + 0.2557 L-Glutamate + 0.000223 Heme + 0.003008 Mn2+ + 0.5953 Glycine + 0.003008 Zn2+ + 0.4991 L-Alanine + 0.2091 GTP + 0.3334 L-Lysine + 0.2342 L-Aspartate + 0.000223 GSH + 0.00376 Sulfate + 0.2874 L-Arginine + 0.1298 CTP + 0.2557 L-Glutamine + 0.2097 L-Serine + 0.000223 TPP + 0.003008 Cu2+ + 0.1493 L-Methionine + 0.1401 UTP + 0.004512 Ca2+ + 0.05523 L-Tryptophan + 0.18 L-Phenylalanine + 0.134 L-Tyrosine + 3.1e-05 Malonyl-CoA + 9.8e-05 Succinyl-CoA + 0.08899 L-Cysteine + 0.000223 Tetrahydrofolate + 0.004512 Cl- + 0.4378 L-Leucine + 0.02481 dATP + 0.03327 Putrescine + 0.0921 L-Histidine + 0.000223 5-10-Methylenetetrahydrofolate + 0.2148 L-Proline + 0.2342 L-Asparagine + 0.003008 Co2+ + 0.4119 L-Valine + 0.2465 L-Threonine + 0.000223 10-Formyltetrahydrofolate + 0.000223 Chorismate + 0.000223 Riboflavin + 0.02561 dGTP + 0.007519 Mg + 0.006744 Spermidine + 0.2823 L-Isoleucine + 0.000223 5-Methyltetrahydrofolate + 0.02561 dCTP + 0.02481 TTP + 0.000223 Siroheme + 5.5e-05 Bactoprenyl diphosphate + 0.006767 Fe2+ + 0.006767 fe3 + 0.001345 two linked disacharide tripeptide murein units (uncrosslinked, middle of chain) + 0.000605 two disacharide linked murein units, tripeptide crosslinked tetrapeptide (A2pm->D-ala) (middle of chain) + 0.005381 two linked disacharide tetrapeptide murein units (uncrosslinked, middle of chain) + 0.005448 two disacharide linked murein units, tetrapeptide corsslinked tetrapeptide (A2pm->D-ala) (middle of chain) + 0.000673 three disacharide linked murein units (tetrapeptide crosslinked tetrapeptide (A2pm->D-ala) & tetrapeptide corsslinked tetrapeptide (A2pm->D-ala)) (middle of chain) → 59.81 ADP + 58.8062 Phosphate + 0.7498 PPi + 59.81 H+ + Biomass  (cytosol)

13. biotin-carboxyl-carrier-protein:carbon-dioxide ligase (ADP-forming), EC 6.3.4.14
   ATP + H2CO3 + Holo-[carboxylase] ⇌ ADP + Phosphate + H+ + Carboxybiotin-carboxyl-carrier protein  (cytosol)

14. D-glucose O-acetyltransferase, EC 2.3.1.79
   Acetyl-CoA + D-Glucose → CoA + 6-Acetyl-D-glucose  (cytosol)

15. Spermidine acetyltransferase (N8), EC 2.3.1.57
   Acetyl-CoA + Spermidine → CoA + H+ + N8-Acetylspermidine  (cytosol)

16. Spermidine acetyltransferase (spermine), EC 2.3.1.57
   2 Acetyl-CoA + Spermine → 2 CoA + 2 H+ + N1,N12-Diacetylspermine  (cytosol)

17. Enoyl-CoA hydratase/aldolase
   H2O + 4-Coumaroyl-CoA ⇌ Acetyl-CoA + p-Hydroxybenzaldehyde  (cytosol)

18. 4-hydroxybenzoyl-CoA formation
   H2O + NAD + CoA + 4-Coumaroyl-CoA ⇌ NADH + Acetyl-CoA + H+ + 4-hydroxybenoyl-CoA  (cytosol)

19. 4-hydroxybenzoate formation
   H2O + 4-hydroxybenoyl-CoA ⇌ CoA + H+ + 4-Hydroxybenzoate  (cytosol)

20. 4-hydroxy-benzyl-alcohol dehydrogenase
   NAD + 4-Hydroxy-benzylalcohol ⇌ NADH + H+ + p-Hydroxybenzaldehyde  (cytosol)

21. 4-Hydroxy-L-glutamate:2-oxoglutarate aminotransferase, EC 2.6.1.23, 2.6.1.1
   2-Oxoglutarate + 4-Hydroxy-L-glutamate ⇌ L-Glutamate + 4-Hydroxy-2-oxoglutarate  (cytosol)

22. rxn04286
   dTDP-4-oxo-6-deoxy-D-glucose ⇌ dTDP-3-oxo-6-deoxy-D-glucose  (cytosol)

23. Glycodeoxycholate amidohydrolase, EC 3.5.1.24
   H2O + Glycodeoxycholate ⇌ Glycine + Deoxycholate  (cytosol)

24. Taurodeoxycholate amidohydrolase, EC 3.5.1.24
   H2O + Taurodeoxycholate ⇌ Taurine + Deoxycholate  (cytosol)

25. ATP:D-fructose 6-phosphotransferase, EC 2.7.1.1, 2.7.1.4
   ATP + D-Fructose → ADP + D-fructose-6-phosphate  (cytosol)

26. Pyrophosphate:D-fructose-6-phosphate 1-phosphotransferase, EC 2.7.1.90
   PPi + D-fructose-6-phosphate → Phosphate + H+ + D-fructose-1,6-bisphosphate  (cytosol)

27. CTP:D-fructose-6-phosphate 1-phosphotransferase, EC 2.7.1.11
   CTP + D-fructose-6-phosphate → CDP + D-fructose-1,6-bisphosphate  (cytosol)

28. CTP:pyruvate O2-phosphotransferase, EC 2.7.1.40
   Phosphoenolpyruvate + CDP → Pyruvate + CTP  (cytosol)

29. L-2,4-Diaminobutanoate:pyruvate aminotransferase, EC 2.6.1.46
   Pyruvate + L-2,4-Diaminobutyrate ⇌ L-Alanine + L-Aspartate4-semialdehyde  (cytosol)

30. N-Acetylmuramoyl-Ala amidohydrolase, EC 3.5.1.28
   H2O + N-Acetylmuramoyl-Ala ⇌ L-Alanine + N-Acetyl-D-muramoate  (cytosol)

31. N-Acetylmuramoyl-Ala amidohydrolase, EC 3.5.1.28
   H2O + N-Acetylmuramoyl-Ala ⇌ L-Alanine + N-Acetylmuramate  (cytosol)

32. 2-Acetolactate pyruvate-lyase (carboxylating), EC 2.2.1.6
   TPP + ALCTT ⇌ Pyruvate + 2-Hydroxyethyl-ThPP  (cytosol)

33. rxn05938, EC 1.2.7.1
   CoA + Pyruvate + Oxidizedferredoxin → CO2 + Acetyl-CoA + H+ + Reducedferredoxin  (cytosol)

34. 2-oxobutanoate:ferredoxin 2-oxidoreductase (CoA-propionylating), EC 1.2.7.1, 1.2.7.2
   CoA + 2-Oxobutyrate + Oxidizedferredoxin ⇌ CO2 + H+ + Propionyl-CoA + Reducedferredoxin  (cytosol)

35. Phosphoenolpyruvate:protein-L-histidine N-pros-phosphotransferase, EC 2.7.3.9
   Pyruvate + H+ + Protein N-pros-phosphohistidine → Phosphoenolpyruvate + Protein histidine  (cytosol)

36. UTP:pyruvate O2-phosphotransferase, EC 2.7.1.40
   UDP + Phosphoenolpyruvate → Pyruvate + UTP  (cytosol)

37. PDH2, EC 1.2.7.1
   CoA + Pyruvate + FMN + H+ → CO2 + Acetyl-CoA + FMNH2  (cytosol)

38. TMDSf, EC 2.1.1.45
   5-10-Methylenetetrahydrofolate + dUMP + FMNH2 ⇌ FMN + Tetrahydrofolate + dTMP  (cytosol)

39. 5,6,7,8-Tetrahydrofolate:NAD+ oxidoreductase, EC 1.5.1.3
   NAD + Tetrahydrofolate → NADH + 3 H+ + Folate  (cytosol)

40. 5,6,7,8-Tetrahydrofolate:NADP+ oxidoreductase, EC 1.5.1.3
   NADP + Tetrahydrofolate → NADPH + 3 H+ + Folate  (cytosol)

41. Hypothetical enzyme
   H2O + Pyruvate + Glyceraldehyde3-phosphate → Phosphate + CO2 + 1-Deoxy-D-xylulose  (cytosol)

42. thiazole synthesis from xylulose
   L-Tyrosine + L-Cysteine + 1-Deoxy-D-xylulose → H2O + CO2 + NH3 + Pyruvate + 2 H+ + 4-Methyl-5--2-hydroxyethyl-thiazole + 4-Hydroxy-benzylalcohol  (cytosol)

43. rxn90004, EC 2.7.1.40
   Pyruvate + dCTP ⇌ Phosphoenolpyruvate + dCDP  (cytosol)

44. ITP:pyruvate O2-phosphotransferase, EC 2.7.1.40
   Phosphoenolpyruvate + IDP → Pyruvate + ITP  (cytosol)

45. rxn90005, EC 2.7.1.40
   Pyruvate + TTP ⇌ Phosphoenolpyruvate + dTDP  (cytosol)

46. ITP:D-fructose-6-phosphate 1-phosphotransferase, EC 2.7.1.11
   ITP + D-fructose-6-phosphate → IDP + D-fructose-1,6-bisphosphate  (cytosol)

47. Itaconate:CoA ligase (IDP-forming), EC 6.2.1.4
   CoA + ITP + Itaconate ⇌ Phosphate + IDP + Itaconyl-CoA  (cytosol)

48. adentylate kinase (ITP), EC 2.7.4.3
   AMP + ITP ⇌ ADP + IDP  (cytosol)

49. ITP:Sedoheptulose 7-phosphate 1-phosphotransferase, EC 2.7.1.11
   ITP + Sedoheptulose7-phosphate → IDP + Sedoheptulose 1,7-bisphosphate  (cytosol)

50. UTP:D-fructose-6-phosphate 1-phosphotransferase, EC 2.7.1.11
   UTP + D-fructose-6-phosphate → UDP + D-fructose-1,6-bisphosphate  (cytosol)

51. UTP:Sedoheptulose 7-phosphate 1-phosphotransferase, EC 2.7.1.11
   UTP + Sedoheptulose7-phosphate → UDP + Sedoheptulose 1,7-bisphosphate  (cytosol)

52. ribonucleoside-triphosphate reductase (UTP) (flavodoxin)
   UTP + flavodoxin (reduced) ⇌ H2O + dUTP + flavodoxin (oxidized)  (cytosol)

53. ribonucleoside-triphosphate reductase (ATP) (flavodoxin)
   ATP + flavodoxin (reduced) ⇌ H2O + dATP + flavodoxin (oxidized)  (cytosol)

54. rxn90003, EC 2.7.2.3
   H+ + dATP + 3-Phosphoglycerate ⇌ dADP + 1,3-Bisphospho-D-glycerate  (cytosol)

55. rxn90002, EC 2.7.2.3
   H+ + 3-Phosphoglycerate + dGTP ⇌ 1,3-Bisphospho-D-glycerate + dGDP  (cytosol)

56. ribonucleoside-triphosphate reductase (CTP) (flavodoxin)
   CTP + flavodoxin (reduced) ⇌ H2O + dCTP + flavodoxin (oxidized)  (cytosol)

57. UDP-N-acetylglucosamine diphosphorylase, EC 2.7.7.23
   UTP + N-Acetyl-D-glucosamine1-phosphate ⇌ PPi + UDP-N-acetyl-D-galactosamine  (cytosol)

58. (S)-2-Aceto-2-hydroxybutanoate pyruvate-lyase (carboxylating), EC 2.2.1.6
   2-Oxobutyrate + 2-Hydroxyethyl-ThPP → TPP + 2-Aceto-2-hydroxybutanoate  (cytosol)

59. D-xylulose-5-phosphate:thiamin diphosphate, EC 2.2.1.1, 2.2.1.3
   TPP + D-Xylulose5-phosphate ⇌ Glyceraldehyde3-phosphate + 2-(1,2-Dihydroxyethyl)-TPP  (cytosol)

60. D-Sedoheptulose-7-phosphate:thiamin diphosphate, EC 2.2.1.1
   TPP + Sedoheptulose7-phosphate ⇌ ribose-5-phosphate + 2-(1,2-Dihydroxyethyl)-TPP  (cytosol)

61. CTP:Sedoheptulose 7-phosphate 1-phosphotransferase, EC 2.7.1.11
   CTP + Sedoheptulose7-phosphate → CDP + Sedoheptulose 1,7-bisphosphate  (cytosol)

62. CDP-diacylglycerol synthetase (n-C12:0), EC 2.7.7.41
   CTP + 1,2-didodecanoyl-sn-glycerol 3-phosphate ⇌ PPi + CDP-1,2-didodecanoylglycerol  (cytosol)

63. Phosphatidylglycerol synthase (n-C12:0), EC 2.7.8.5
   Glycerol-3-phosphate + CDP-1,2-didodecanoylglycerol ⇌ CMP + Phosphatidylglycerophosphate didodecanoyl  (cytosol)

64. phosphatidylglycerol phosphate phosphatase (n-C14:0), EC 3.1.3.27
   H2O + Phosphatidylglycerophosphate didodecanoyl → Phosphate + H+ + Phosphatidylglycerol didodecanoyl  (cytosol)

65. Phosphatidylserine syntase (n-C12:0), EC 2.7.8.8
   L-Serine + CDP-1,2-didodecanoylglycerol → CMP + H+ + phosphatidylserine didodecanoyl  (cytosol)

66. Phosphatidylserine decarboxylase (n-C12:0), EC 4.1.1.65
   2 H+ + phosphatidylserine didodecanoyl ⇌ CO2 + phosphatidylethanolamine didodecanoyl  (cytosol)

67. CDP-diacylglycerol synthetase (n-C14:0), EC 2.7.7.41
   CTP + 1,2-ditetradecanoyl-sn-glycerol 3-phosphate ⇌ PPi + CDP-1,2-ditetradecanoylglycerol  (cytosol)

68. Phosphatidylglycerol synthase (n-C14:0), EC 2.7.8.5
   Glycerol-3-phosphate + CDP-1,2-ditetradecanoylglycerol ⇌ CMP + Phosphatidylglycerophosphate ditetradecanoyl  (cytosol)

69. phosphatidylglycerol phosphate phosphatase (n-C14:0), EC 3.1.3.27
   H2O + Phosphatidylglycerophosphate ditetradecanoyl → Phosphate + H+ + Phosphatidylglycerol ditetradecanoyl  (cytosol)

70. Phosphatidylserine syntase (n-C14:0), EC 2.7.8.8
   L-Serine + CDP-1,2-ditetradecanoylglycerol → CMP + H+ + phosphatidylserine ditetradecanoyl  (cytosol)

71. Phosphatidylserine decarboxylase (n-C14:0), EC 4.1.1.65
   2 H+ + phosphatidylserine ditetradecanoyl ⇌ CO2 + phosphatidylethanolamine ditetradecanoyl  (cytosol)

72. CDP-diacylglycerol synthetase (n-C14:1), EC 2.7.7.41
   CTP + 1,2-ditetradec-7-enoyl-sn-glycerol 3-phosphate ⇌ PPi + CDP-1,2-ditetradec-7-enoylglycerol  (cytosol)

73. Phosphatidylglycerol synthase (n-C14:1), EC 2.7.8.5
   Glycerol-3-phosphate + CDP-1,2-ditetradec-7-enoylglycerol ⇌ CMP + Phosphatidylglycerophosphate ditetradec-7-enoyl  (cytosol)

74. phosphatidylglycerol phosphate phosphatase (n-C14:1), EC 3.1.3.27
   H2O + Phosphatidylglycerophosphate ditetradec-7-enoyl → Phosphate + H+ + Phosphatidylglycerol ditetradec-7-enoyl  (cytosol)

75. Phosphatidylserine syntase (n-C14:1), EC 2.7.8.8
   L-Serine + CDP-1,2-ditetradec-7-enoylglycerol → CMP + H+ + phosphatidylserine ditetradec-7-enoyl  (cytosol)

76. Phosphatidylserine decarboxylase (n-C14:1), EC 4.1.1.65
   2 H+ + phosphatidylserine ditetradec-7-enoyl ⇌ CO2 + phosphatidylethanolamine ditetradec-7-enoyl  (cytosol)

77. CDP-diacylglycerol synthetase (n-C16:0), EC 2.7.7.41
   CTP + 1,2-dihexadecanoyl-sn-glycerol 3-phosphate ⇌ PPi + CDP-1,2-dihexadecanoylglycerol  (cytosol)

78. Phosphatidylglycerol synthase (n-C16:0), EC 2.7.8.5
   Glycerol-3-phosphate + CDP-1,2-dihexadecanoylglycerol → CMP + Phosphatidylglycerophosphate dihexadecanoyl  (cytosol)

79. phosphatidylglycerol phosphate phosphatase (n-C16:0), EC 3.1.3.27
   H2O + Phosphatidylglycerophosphate dihexadecanoyl → Phosphate + H+ + Phosphatidylglycerol dihexadecanoyl  (cytosol)

80. Phosphatidylserine syntase (n-C16:0), EC 2.7.8.8
   L-Serine + CDP-1,2-dihexadecanoylglycerol → CMP + H+ + phosphatidylserine dihexadecanoyl  (cytosol)

81. Phosphatidylserine decarboxylase (n-C16:0), EC 4.1.1.65
   2 H+ + phosphatidylserine dihexadecanoyl ⇌ CO2 + phosphatidylethanolamine dihexadecanoyl  (cytosol)

82. CDP-diacylglycerol synthetase (n-C16:1), EC 2.7.7.41
   CTP + 1,2-dihexadec-9-enoyl-sn-glycerol 3-phosphate ⇌ PPi + CDP-1,2-dihexadec-9-enoylglycerol  (cytosol)

83. Phosphatidylglycerol synthase (n-C16:1), EC 2.7.8.5
   Glycerol-3-phosphate + CDP-1,2-dihexadec-9-enoylglycerol ⇌ CMP + Phosphatidylglycerophosphate dihexadec-9-enoyl  (cytosol)

84. phosphatidylglycerol phosphate phosphatase (n-C16:1), EC 3.1.3.27
   H2O + Phosphatidylglycerophosphate dihexadec-9-enoyl → Phosphate + H+ + Phosphatidylglycerol dihexadec-9-enoyl  (cytosol)

85. Phosphatidylserine syntase (n-C16:1), EC 2.7.8.8
   L-Serine + CDP-1,2-dihexadec-9-enoylglycerol → CMP + H+ + phosphatidylserine dihexadec-9-enoyl  (cytosol)

86. Phosphatidylserine decarboxylase (n-C16:1), EC 4.1.1.65
   2 H+ + phosphatidylserine dihexadec-9-enoyl ⇌ CO2 + phosphatidylethanolamine dihexadec-9enoyl  (cytosol)

87. CDP-diacylglycerol synthetase (n-C18:0), EC 2.7.7.41
   CTP + 1,2-dioctadecanoyl-sn-glycerol 3-phosphate ⇌ PPi + CDP-1,2-dioctadecanoylglycerol  (cytosol)

88. Phosphatidylglycerol synthase (n-C18:0), EC 2.7.8.5
   Glycerol-3-phosphate + CDP-1,2-dioctadecanoylglycerol ⇌ CMP + Phosphatidylglycerophosphate dioctadecanoyl  (cytosol)

89. phosphatidylglycerol phosphate phosphatase (n-C18:0), EC 3.1.3.27
   H2O + Phosphatidylglycerophosphate dioctadecanoyl → Phosphate + H+ + Phosphatidylglycerol dioctadecanoyl  (cytosol)

90. Phosphatidylserine syntase (n-C18:0), EC 2.7.8.8
   L-Serine + CDP-1,2-dioctadecanoylglycerol → CMP + H+ + phosphatidylserine dioctadecanoyl  (cytosol)

91. Phosphatidylserine decarboxylase (n-C18:0), EC 4.1.1.65
   2 H+ + phosphatidylserine dioctadecanoyl ⇌ CO2 + phosphatidylethanolamine dioctadecanoyl  (cytosol)

92. CDP-diacylglycerol synthetase (n-C18:1), EC 2.7.7.41
   CTP + 1,2-dioctadec-11-enoyl-sn-glycerol 3-phosphate ⇌ PPi + CDP-1,2-dioctadec-11-enoylglycerol  (cytosol)

93. Phosphatidylglycerol synthase (n-C18:1), EC 2.7.8.5
   Glycerol-3-phosphate + CDP-1,2-dioctadec-11-enoylglycerol ⇌ CMP + Phosphatidylglycerophosphate dioctadec-11-enoyl  (cytosol)

94. phosphatidylglycerol phosphate phosphatase (n-C18:1), EC 3.1.3.27
   H2O + Phosphatidylglycerophosphate dioctadec-11-enoyl → Phosphate + H+ + Phosphatidylglycerol dioctadec-11-enoyl  (cytosol)

95. Phosphatidylserine syntase (n-C18:1), EC 2.7.8.8
   L-Serine + CDP-1,2-dioctadec-11-enoylglycerol → CMP + H+ + phosphatidylserine dioctadec-11-enoyl  (cytosol)

96. Phosphatidylserine decarboxylase (n-C18:1), EC 4.1.1.65
   2 H+ + phosphatidylserine dioctadec-11-enoyl ⇌ CO2 + phosphatidylethanolamine dioctadec-11-enoyl  (cytosol)

97. phosphopantothenate-cysteine ligase, EC 6.3.2.5
   CTP + L-Cysteine + 4-phosphopantothenate → Phosphate + H+ + CDP + (R)-4'-Phosphopantothenoyl-L-cysteine  (cytosol)

98. isoheptadecanoyl-phosphatidate cytidylyltransferase, EC 2.7.7.41
   CTP + 1,2-diisoheptadecanoyl-sn-glycerol 3-phosphate ⇌ PPi + CDP-1,2-diisoheptadecanoylglycerol  (cytosol)

99. isoheptadecanoyl-CDPdiacylglycerol-serine O-phosphatidyltransferase, EC 2.7.8.8
   L-Serine + CDP-1,2-diisoheptadecanoylglycerol → CMP + H+ + Diisoheptadecanoylphosphatidylserine  (cytosol)

100. isoheptadecanoyl-CDPdiacylglycerol:sn-glycerol-3-phosphate 3-phosphatidyltransferase, EC 2.7.8.5
   Glycerol-3-phosphate + CDP-1,2-diisoheptadecanoylglycerol → CMP + Diisoheptadecanoylphosphatidylglycerophosphate  (cytosol)

101. isoheptadecanoyl-Phosphatidylglycerophosphate phosphohydrolase, EC 3.1.3.27
   H2O + Diisoheptadecanoylphosphatidylglycerophosphate → Phosphate + H+ + Diisoheptadecanoylphosphatidylglycerol  (cytosol)

102. anteisoheptadecanoyl-phosphatidate cytidylyltransferase, EC 2.7.7.41
   CTP + 1,2-dianteisoheptadecanoyl-sn-glycerol 3-phosphate ⇌ PPi + CDP-1,2-dianteisoheptadecanoylglycerol  (cytosol)

103. anteisoheptadecanoyl-CDPdiacylglycerol-serine O-phosphatidyltransferase, EC 2.7.8.8
   L-Serine + CDP-1,2-dianteisoheptadecanoylglycerol → CMP + H+ + Dianteisoheptadecanoylphosphatidylserine  (cytosol)

104. anteisoheptadecanoyl-CDPdiacylglycerol:sn-glycerol-3-phosphate 3-phosphatidyltransferase, EC 2.7.8.5
   Glycerol-3-phosphate + CDP-1,2-dianteisoheptadecanoylglycerol → CMP + Dianteisoheptadecanoylphosphatidylglycerophosphate  (cytosol)

105. anteisoheptadecanoyl-Phosphatidylglycerophosphate phosphohydrolase, EC 3.1.3.27
   H2O + Dianteisoheptadecanoylphosphatidylglycerophosphate → Phosphate + H+ + Dianteisoheptadecanoylphosphatidylglycerol  (cytosol)

106. isotetradecanoyl-phosphatidate cytidylyltransferase, EC 2.7.7.41
   CTP + 1,2-diisotetradecanoyl-sn-glycerol 3-phosphate ⇌ PPi + CDP-1,2-diisotetradecanoylglycerol  (cytosol)

107. isotetradecanoyl-CDPdiacylglycerol-serine O-phosphatidyltransferase, EC 2.7.8.8
   L-Serine + CDP-1,2-diisotetradecanoylglycerol → CMP + H+ + Diisotetradecanoylphosphatidylserine  (cytosol)

108. isotetradecanoyl-CDPdiacylglycerol:sn-glycerol-3-phosphate 3-phosphatidyltransferase, EC 2.7.8.5
   Glycerol-3-phosphate + CDP-1,2-diisotetradecanoylglycerol → CMP + Diisotetradecanoylphosphatidylglycerophosphate  (cytosol)

109. isotetradecanoyl-Phosphatidylglycerophosphate phosphohydrolase, EC 3.1.3.27
   H2O + Diisotetradecanoylphosphatidylglycerophosphate → Phosphate + H+ + Diisotetradecanoylphosphatidylglycerol  (cytosol)

110. isopentadecanoyl-phosphatidate cytidylyltransferase, EC 2.7.7.41
   CTP + 1,2-diisopentadecanoyl-sn-glycerol 3-phosphate ⇌ PPi + CDP-1,2-diisopentadecanoylglycerol  (cytosol)

111. isopentadecanoyl-CDPdiacylglycerol-serine O-phosphatidyltransferase, EC 2.7.8.8
   L-Serine + CDP-1,2-diisopentadecanoylglycerol → CMP + H+ + Diisopentadecanoylphosphatidylserine  (cytosol)

112. isopentadecanoyl-CDPdiacylglycerol:sn-glycerol-3-phosphate 3-phosphatidyltransferase, EC 2.7.8.5
   Glycerol-3-phosphate + CDP-1,2-diisopentadecanoylglycerol → CMP + Diisopentadecanoylphosphatidylglycerophosphate  (cytosol)

113. isopentadecanoyl-Phosphatidylglycerophosphate phosphohydrolase, EC 3.1.3.27
   H2O + Diisopentadecanoylphosphatidylglycerophosphate → Phosphate + H+ + Diisopentadecanoylphosphatidylglycerol  (cytosol)

114. anteisopentadecanoyl-phosphatidate cytidylyltransferase, EC 2.7.7.41
   CTP + 1,2-dianteisopentadecanoyl-sn-glycerol 3-phosphate ⇌ PPi + CDP-1,2-dianteisopentadecanoylglycerol  (cytosol)

115. anteisopentadecanoyl-CDPdiacylglycerol-serine O-phosphatidyltransferase, EC 2.7.8.8
   L-Serine + CDP-1,2-dianteisopentadecanoylglycerol → CMP + H+ + Dianteisopentadecanoylphosphatidylserine  (cytosol)

116. anteisopentadecanoyl-CDPdiacylglycerol:sn-glycerol-3-phosphate 3-phosphatidyltransferase, EC 2.7.8.5
   Glycerol-3-phosphate + CDP-1,2-dianteisopentadecanoylglycerol → CMP + Dianteisopentadecanoylphosphatidylglycerophosphate  (cytosol)

117. anteisopentadecanoyl-Phosphatidylglycerophosphate phosphohydrolase, EC 3.1.3.27
   H2O + Dianteisopentadecanoylphosphatidylglycerophosphate → Phosphate + H+ + Dianteisopentadecanoylphosphatidylglycerol  (cytosol)

118. isohexadecanoyl-phosphatidate cytidylyltransferase, EC 2.7.7.41
   CTP + 1,2-diisohexadecanoyl-sn-glycerol 3-phosphate ⇌ PPi + CDP-1,2-diisohexadecanoylglycerol  (cytosol)

119. isohexadecanoyl-CDPdiacylglycerol-serine O-phosphatidyltransferase, EC 2.7.8.8
   L-Serine + CDP-1,2-diisohexadecanoylglycerol → CMP + H+ + Diisohexadecanoylphosphatidylserine  (cytosol)

120. isohexadecanoyl-CDPdiacylglycerol:sn-glycerol-3-phosphate 3-phosphatidyltransferase, EC 2.7.8.5
   Glycerol-3-phosphate + CDP-1,2-diisohexadecanoylglycerol → CMP + Diisohexadecanoylphosphatidylglycerophosphate  (cytosol)

121. isohexadecanoyl-Phosphatidylglycerophosphate phosphohydrolase, EC 3.1.3.27
   H2O + Diisohexadecanoylphosphatidylglycerophosphate → Phosphate + H+ + Diisohexadecanoylphosphatidylglycerol  (cytosol)

122. D-Glucose-6-phosphate ketol-isomerase, EC 5.3.1.9
   D-glucose-6-phosphate ⇌ D-fructose-6-phosphate  (cytosol)

123. ADP:D-fructose-6-phosphate 1-phosphotransferase, EC 2.7.1.146
   ADP + D-fructose-6-phosphate → AMP + D-fructose-1,6-bisphosphate  (cytosol)

124. Dethiobiotin:sulfur sulfurtransferase, EC 2.8.1.6
   2 S + Dethiobiotin → BIOT + H2S  (cytosol)

125. Biotin:apo-[acetyl-CoA:carbondioxide ligase (ADP-forming)] ligase, EC 6.3.4.15
   ATP + H+ + BIOT + Apo-[acetyl-CoA carboxylase] → PPi + AMP + Holo-[acetyl-CoA carboxylase]  (cytosol)

126. D-Galactose:NAD+ 1-oxidoreductase, EC 1.1.1.21
   NADH + Dulcose → NAD + 3 H+ + Galactose  (cytosol)

127. D-Galactose:NADP+ 1-oxidoreductase, EC 1.1.1.21
   NADPH + Dulcose → NADP + 3 H+ + Galactose  (cytosol)

128. S-(5-deoxy-D-ribos-5-yl)-L-homocysteine homocysteine-lyase, EC 4.4.1.21
   H2O + S-Ribosylhomocysteine → D-Ribose + Homocysteine  (cytosol)

129. N-Acyl-O-acetylneuraminate O-acetylesterase, EC 3.1.1.53
   H2O + N-Acetyl-O-acetylneuraminate → Acetate + H+ + Neu5Ac  (cytosol)

130. Pyrimidine-5'-nucleotide phosphoribo(deoxyribo)hydrolase, EC 3.2.2.10
   H2O + Pyrimidine 5'-nucleotide → 3 H+ + ribose-5-phosphate + Pyrimidine  (cytosol)

131. Purine nucleoside:orthophosphate ribosyltransferase, EC 2.4.2.1
   Phosphate + H+ + Nebularine ⇌ Purine + Ribose 1-phosphate  (cytosol)

132. Lactaldehyde:NAD+ 1-oxidoreductase, EC 1.1.1.21
   NADH + H+ + 2-Oxopropanal → NAD + Lactaldehyde  (cytosol)

133. Propane-1,2-diol:NAD+ 1-oxidoreductase, EC 1.1.1.21
   NADPH + H+ + Lactaldehyde → NADP + 1,2-Propanediol  (cytosol)

134. D-O-Phosphoserine phosphohydrolase, EC 3.1.3.3
   H2O + D-O-Phosphoserine → Phosphate + H+ + D-Serine  (cytosol)

135. dTDPglucose 4-epimerase, EC 5.1.3.2
   dTDPglucose ⇌ dTDP-galactose  (cytosol)

136. 3',5'-Cyclic-nucleotide 5'-nucleotidohydrolase, EC 3.1.4.17
   H2O + 3',5'-Cyclic nucleotide → Nucleoside 5'-phosphate  (cytosol)

137. beta-D-Galactosyl-1,4-beta-D-glucosylceramide, EC 3.2.1.52
   H2O + GA2 → N-Acetyl-D-chondrosamine + LacCer  (cytosol)

138. (S,S)-Butane-2,3-diol:NAD+ oxidoreductase, EC 1.1.1.76
   NAD + (S,S)-2,3-Butanediol ⇌ NADH + H+ + (S)-Acetoin  (cytosol)

139. Trihexosylceramide N-acetylhexosaminohydrolase, EC 3.2.1.52
   H2O + Globoside → N-Acetyl-D-chondrosamine + Trihexosylceramide  (cytosol)

140. 3-Phospho-D-erythronate hydro-lyase, EC 4.2.1.11
   3-Phospho-D-erythronate ⇌ H2O + Phosphoenol-4-deoxy-3-tetrulosonate  (cytosol)

141. ATP:L-methione S-adenosyltransferase, EC 2.5.1.6
   H2O + ATP + Selenomethionine ⇌ Phosphate + PPi + Se-Adenosylselenomethionine  (cytosol)

142. dTDP-6-deoxy-L-mannose:NADP+ 4-oxidoreductase, EC 1.1.1.133
   NADPH + H+ + GDP-4-oxo-L-rhamnose → NADP + GDP-L-rhamnose  (cytosol)

143. rxn03282, EC 1.1.1.1
   NAD + 5beta-Cholestane-3alpha,7alpha,26-triol ⇌ NADH + H+ + 3alpha,7alpha-Dihydroxy-5beta-cholestan-26-al  (cytosol)

144. 3alpha,7alpha-Dihydroxy-5beta-cholestan-26-al:NAD+ oxidoreductase, EC 1.2.1.3
   H2O + NAD + 3alpha,7alpha-Dihydroxy-5beta-cholestan-26-al → NADH + 2 H+ + 3alpha,7alpha-Dihydroxy-5beta-cholestanate  (cytosol)

145. rxn03548, EC 1.1.1.1
   trans-3-Chloro-2-propene-1-ol → 2 H+ + 3-Chloroallyl aldehyde  (cytosol)

146. rxn03549, EC 1.1.1.1
   cis-3-Chloro-2-propene-1-ol → 2 H+ + 3-Chloroallyl aldehyde  (cytosol)

147. UDPMurAc(oyl-L-Ala-D-gamma-Glu-L-Lys-D-Ala-D-Ala):undecaprenyl-, EC 2.7.8.13
   Undecaprenylphosphate + UDP-N-acetylmuramoyl-L-alanyl-D-glutamyl-L-lysyl-D-alanyl-D-alanine ⇌ UMP + N-acetylmuramoyl-L-alanyl-D-glutamyl-L-lysyl-D-alanyl-D-alanine-diphosphoundecaprenol  (cytosol)

148. UDP-N-acetylglucosamine-N-acetylmuramyl-(pentapeptide)pyrophosphoryl-undecaprenol N-acetylglucosamine transferase, EC 2.4.1.227
   UDP-N-acetylglucosamine + N-acetylmuramoyl-L-alanyl-D-glutamyl-L-lysyl-D-alanyl-D-alanine-diphosphoundecaprenol ⇌ UDP + Undecaprenyl-diphospho-N-acetylmuramoyl-(N-acetylglucosamine)-L-alanyl-D-glutamyl-L-lysyl-D-alanyl-D-alanine  (cytosol)

149. ATP:5-dehydro-2-deoxy-D-gluconate 6-phosphotransferase, EC 2.7.1.92
   ATP + DKH ⇌ ADP + DKHP  (cytosol)

150. CoA:NADP+ oxidoreductase, EC 1.8.1.14
   NADPH + H+ + CoA-disulfide → NADP + 2 CoA  (cytosol)

151. di-trans,poly-cis-decaprenyl-diphosphate:isopentenyl-diphosphate, EC 2.5.1.31
   Isopentenyldiphosphate + all trans Decaprenyl diphosphate → PPi + Bactoprenyl diphosphate  (cytosol)

152. murein polymerizing transglycosylase 2 (three linked units)
   Undecaprenyl-diphospho-N-acetylmuramoyl--N-acetylglucosamine-L-ala-D-glu-meso-2-6-diaminopimeloyl-D-ala-D-ala + two linked disacharide pentapeptide murein units (uncrosslinked, middle of chain) ⇌ Bactoprenyl diphosphate + three linked disacharide pentapeptide murein units (uncrosslinked, middle of chain)  (cytosol)

153. murein crosslinking transpeptidase 1A:(A2pm->D-ala) (periplasm)
   three linked disacharide pentapeptide murein units (uncrosslinked, middle of chain) ⇌ 2 D-Alanine + three disacharide linked murein units (pentapeptide crosslinked tetrapeptide (A2pm->D-ala) tetrapeptide corsslinked tetrapeptide (A2pm->D-ala)) (middle of chain)  (cytosol)

154. murein D,D-carboxypeptidase (murein5px4p) (periplasm), EC 3.4.16.4
   H2O + two disacharide linked murein units, pentapeptide crosslinked tetrapeptide (A2pm->D-ala) (middle of chain) ⇌ D-Alanine + two disacharide linked murein units, tetrapeptide corsslinked tetrapeptide (A2pm->D-ala) (middle of chain)  (cytosol)

155. murein D,D-carboxypeptidase (murein5px4px4p) (periplasm), EC 3.4.16.4
   H2O + three disacharide linked murein units (pentapeptide crosslinked tetrapeptide (A2pm->D-ala) tetrapeptide corsslinked tetrapeptide (A2pm->D-ala)) (middle of chain) ⇌ D-Alanine + three disacharide linked murein units (tetrapeptide crosslinked tetrapeptide (A2pm->D-ala) & tetrapeptide corsslinked tetrapeptide (A2pm->D-ala)) (middle of chain)  (cytosol)

156. murein D,D-carboxypeptidase (murein5p5p) (periplasm), EC 3.4.16.4
   H2O + two linked disacharide pentapeptide murein units (uncrosslinked, middle of chain) ⇌ D-Alanine + two linked disacharide pentapeptide and tetrapeptide murein units (uncrosslinked, middle of chain)  (cytosol)

157. murein D,D-carboxypeptidase (murein5p4p) (periplasm), EC 3.4.16.4
   H2O + two linked disacharide pentapeptide and tetrapeptide murein units (uncrosslinked, middle of chain) ⇌ D-Alanine + two linked disacharide tetrapeptide murein units (uncrosslinked, middle of chain)  (cytosol)

158. murein D,D-carboxypeptidase (murein5p3p) (periplasm), EC 3.4.16.4
   H2O + two linked disacharide pentapeptide and tripeptide murein units (uncrosslinked, middle of chain) ⇌ D-Alanine + two linked disacharide tetrapeptide and tripeptide murein units (uncrosslinked, middle of chain)  (cytosol)

159. murein L,D-carboxypeptidase (murein4p4p) (periplasm), EC 3.4.17.13
   H2O + two linked disacharide tetrapeptide murein units (uncrosslinked, middle of chain) ⇌ D-Alanine + two linked disacharide tetrapeptide and tripeptide murein units (uncrosslinked, middle of chain)  (cytosol)

160. murein L,D-carboxypeptidase (murein4p3p) (periplasm), EC 3.4.17.13
   H2O + two linked disacharide tetrapeptide and tripeptide murein units (uncrosslinked, middle of chain) ⇌ D-Alanine + two linked disacharide tripeptide murein units (uncrosslinked, middle of chain)  (cytosol)

161. murein D,D-endopeptidase (murein5px4p) (periplasm)
   H2O + two disacharide linked murein units, pentapeptide crosslinked tetrapeptide (A2pm->D-ala) (middle of chain) ⇌ two linked disacharide pentapeptide and tetrapeptide murein units (uncrosslinked, middle of chain)  (cytosol)

162. FACOAL140(ISO), EC 6.2.1.3
   ATP + CoA + H+ + fa1 → PPi + AMP + fa1coa  (cytosol)

163. G3POA_BS, EC 2.3.1.15
   Glycerol-3-phosphate + 0.1 Palmitoyl-CoA + 0.03 strcoa + 0.03 Myristoyl-CoA + 0.07 fa11coa + 0.17 fa12coa + 0.01 fa1coa + 0.2 fa3coa + 0.34 fa4coa + 0.05 fa6coa ⇌ CoA + 0.01 1ag3p_BS  (cytosol)

164. glycerol-3-phosphate O-acyltransferase, EC 2.3.1.15
   Glycerol-3-phosphate + 0.1 Palmitoyl-CoA + 0.03 strcoa + 0.03 Myristoyl-CoA + 0.07 Iso-C17:0 CoA + 0.17 Anteiso-C17:0 CoA + 0.01 Iso-C14:0 CoA + 0.2 Iso-C15:0 CoA + 0.34 Anteiso-C15:0 CoA + 0.05 Iso-C16:0 CoA ⇌ CoA + 0.01 1ag3p_BS  (cytosol)

165. isotetradecanoyl-glycerol-3-phosphate O-acyltransferase, EC 2.3.1.15
   Glycerol-3-phosphate + fa1coa → CoA + 1-isotetradecanoyl-sn-glycerol 3-phosphate  (cytosol)

166. isotetradecanoyl-1-acylglycerol-3-phosphate O-acyltransferase, EC 2.3.1.51
   fa1coa + 1-isotetradecanoyl-sn-glycerol 3-phosphate → CoA + 1,2-diisotetradecanoyl-sn-glycerol 3-phosphate  (cytosol)

167. FACOAL150(anteiso), EC 6.2.1.3
   ATP + CoA + H+ + fa4 → PPi + AMP + fa4coa  (cytosol)

168. anteisopentadecanoyl-glycerol-3-phosphate O-acyltransferase, EC 2.3.1.15
   Glycerol-3-phosphate + fa4coa → CoA + 1-anteisopentadecanoyl-sn-glycerol 3-phosphate  (cytosol)

169. anteisopentadecanoyl-1-acylglycerol-3-phosphate O-acyltransferase, EC 2.3.1.51
   fa4coa + 1-anteisopentadecanoyl-sn-glycerol 3-phosphate → CoA + 1,2-dianteisopentadecanoyl-sn-glycerol 3-phosphate  (cytosol)